Protoporphyrin-IX biosynthesis in Claviceps purpurea 20.1

Class: Porphyrin-containing compound metabolism. Proteins placed by automatic annotation (unreviewed entries).

Sub-pathway: 5-aminolevulinate from glycine
Step 1 of 1: 5-aminolevulinate synthase (EC 2.3.1.37). Genes: CPUR_01448 (M1WB03)
  succinyl-CoA + glycine + H(+) = 5-aminolevulinate + CO2 + CoA [RHEA:12921]

Sub-pathway: coproporphyrinogen-III from 5-aminolevulinate
Step 1 of 4: porphobilinogen synthase (EC 4.2.1.24). Genes: CPUR_06307 (M1VX58)
  2 5-aminolevulinate = porphobilinogen + 2 H2O + H(+) [RHEA:24064]
Step 2 of 4: hydroxymethylbilane synthase (EC 2.5.1.61). Genes: CPUR_07671 (M1WBP9)
  4 porphobilinogen + H2O = hydroxymethylbilane + 4 NH4(+) [RHEA:13185]
Step 4 of 4: uroporphyrinogen decarboxylase (EC 4.1.1.37). Genes: CPUR_01795 (M1W393)
  uroporphyrinogen III + 4 H(+) = coproporphyrinogen III + 4 CO2 [RHEA:19865]
  uroporphyrinogen I + 4 H(+) = coproporphyrinogen I + 4 CO2 [RHEA:31239]

Sub-pathway: protoporphyrin-IX from protoporphyrinogen-IX
Step 1 of 1: protoporphyrinogen oxidase (EC 1.3.3.4). Genes: CPUR_06995 (M1VXI3)
  protoporphyrinogen IX + 3 O2 = protoporphyrin IX + 3 H2O2 [RHEA:25576]

Not placed at a step:
Other members. Genes: CPUR_00445 (M1W4Z4), CPUR_03755 (M1W9L3)
